L-tyrosine biosynthesis in Brachybacterium aquaticum

Class: Amino-acid biosynthesis. Proteins placed by automatic annotation (unreviewed entries).

Sub-pathway: (4-hydroxyphenyl)pyruvate from prephenate (NAD(+) route)
Step 1 of 1: prephenate dehydrogenase (EC 1.3.1.12). Genes: HNR70_001318 (A0A841ADS5)
  prephenate + NAD(+) = 3-(4-hydroxyphenyl)pyruvate + CO2 + NADH [RHEA:13869]
